Protein biosynthesis > translation initiation > mRNA loading > eIF-iso4F unwinding complex > component eIF-iso4E
Erigeron canadensis, MapMan bin assignment (PLAZA 5.0)

Identifier: 17.4.2.4.1
Parent bin: Protein biosynthesis > translation initiation > mRNA loading > eIF-iso4F unwinding complex

Genes assigned to this bin (1):
- ECA233G0710
